# Aminoacyl-tRNA biosynthesis - Spiroplasma litorale
KEGG pathway sll00970
Organism: Spiroplasma litorale (Prokaryotes > Bacteria > Mycoplasmatota > Spiroplasma)
Genes are placed on KEGG's reference pathway by orthology. The organism may not use every step.
Class: Genetic Information Processing > Translation

[Reactions]
L-Asparaginyl-tRNA(Asn) => L-Aspartyl-tRNA(Asn). L-Asparaginyl-tRNA(Asn) + L-Glutamate + Orthophosphate + ADP <=> L-Aspartyl-tRNA(Asn) + L-Glutamine + ATP + H2O (R04212, EC 6.3.5.6). Catalysed by aspartyl-tRNA(Asn)/glutamyl-tRNA(Gln) amidotransferase subunit A: gatA (SLITO_v1c01070); aspartyl-tRNA(Asn)/glutamyl-tRNA(Gln) amidotransferase subunit B: gatB (SLITO_v1c01080); aspartyl-tRNA(Asn)/glutamyl-tRNA(Gln) amidotransferase subunit C: gatC (SLITO_v1c01060).
L-Glutamate => L-Glutamyl-tRNA(Gln). ATP + L-Glutamate + tRNA(Gln) <=> AMP + Diphosphate + L-Glutamyl-tRNA(Gln) (R03651, EC 6.1.1.24). Catalysed by nondiscriminating glutamyl-tRNA synthetase: gltX (SLITO_v1c10720).
Glutaminyl-tRNA => L-Glutamyl-tRNA(Gln). Glutaminyl-tRNA + L-Glutamate + Orthophosphate + ADP <=> L-Glutamyl-tRNA(Gln) + L-Glutamine + ATP + H2O (R03905, EC 6.3.5.7). Catalysed by aspartyl-tRNA(Asn)/glutamyl-tRNA(Gln) amidotransferase subunit A: gatA; aspartyl-tRNA(Asn)/glutamyl-tRNA(Gln) amidotransferase subunit B: gatB; aspartyl-tRNA(Asn)/glutamyl-tRNA(Gln) amidotransferase subunit C: gatC.
L-Glutamate => L-Glutamyl-tRNA(Glu). tRNA(Glu) + L-Glutamate + ATP <=> L-Glutamyl-tRNA(Glu) + Diphosphate + AMP (R05578, EC 6.1.1.24). Catalysed by nondiscriminating glutamyl-tRNA synthetase: gltX.

[Other genes on the map]
SLITO_v1t100: tRNA-Ala [K14218]
SLITO_v1t080: tRNA-Arg [K14219]
SLITO_v1t280: tRNA-Arg [K14219]
SLITO_v1t010: tRNA-Asn [K14220]
SLITO_v1t150: tRNA-Asp [K14221]
SLITO_v1t070: tRNA-Cys [K14222]
SLITO_v1t240: tRNA-Gln [K14223]
SLITO_v1t020: tRNA-Glu [K14224]
SLITO_v1t270: tRNA-Gly [K14225]
SLITO_v1t180: tRNA-His [K14226]
SLITO_v1t170: tRNA-Ile [K14227]
SLITO_v1t060: tRNA-Leu [K14228]
SLITO_v1t210: tRNA-Leu [K14228]
SLITO_v1t260: tRNA-Leu [K14228]
SLITO_v1t050: tRNA-Lys [K14229]
SLITO_v1t250: tRNA-Lys [K14229]
SLITO_v1t110: tRNA-Met [K14230]
SLITO_v1t120: tRNA-Met [K14230]
SLITO_v1t140: tRNA-Met [K14230]
SLITO_v1t160: tRNA-Phe [K14231]
SLITO_v1t090: tRNA-Pro [K14232]
SLITO_v1t130: tRNA-Ser [K14233]
SLITO_v1t290: tRNA-Ser [K14233]
SLITO_v1t040: tRNA-Thr [K14234]
SLITO_v1t220: tRNA-Thr [K14234]
SLITO_v1t200: tRNA-Trp [K14235]
SLITO_v1t230: tRNA-Tyr [K14236]
SLITO_v1t030: tRNA-Val [K14237]
SLITO_v1t190: tRNA-Trp [K14238]
